# Other glycan degradation - Vibrio atlanticus
KEGG pathway vsp00511
Organism: Vibrio atlanticus (Prokaryotes > Bacteria > other Gammaproteobacteria > Vibrio)
Derived from the reference map by orthology, which does not show that the pathway is active here.
Class: Metabolism > Glycan biosynthesis and metabolism

[Genes]
- VS_0765: N,N'-diacetylchitobiase precursor [K12373; EC 3.2.1.52]
- VS_2513: N-acetyl-beta-hexosaminidase [K12373; EC 3.2.1.52]
- VS_II0041: N-acetyl-beta-hexosaminidase [K12373; EC 3.2.1.52]
- VS_II1384: hypothetical protein [K17108; EC 3.2.1.45]
